Organism: Streptomyces pactum. Proteins placed by automatic annotation (unreviewed entries).

Other members. Genes: B1H29_05430 (A0A1S6J3Y8)

Pathway: hopanoid biosynthesis (secondary metabolite biosynthesis) in Streptomyces pactum.
